Cytoskeleton organisation > microfilament network > myosin microfilament-based motor protein activities > myosin adaptor protein (MadA)
Amborella trichopoda, MapMan bin assignment (PLAZA 5.0)

Identifier: 20.2.4.4
Parent bin: Cytoskeleton organisation > microfilament network > myosin microfilament-based motor protein activities

Genes assigned to this bin (2):
- ATR1127G080
- ATR0594G182
